Organism: Jeotgalibacillus proteolyticus. Proteins placed by automatic annotation (unreviewed entries).

Other members. Genes: shc (C4B60_09375, A0A2S5GD65)

Pathway: hopanoid biosynthesis (secondary metabolite biosynthesis) in Jeotgalibacillus proteolyticus.
